Pathway: Inositol phosphate metabolism - Actinomyces sp. Chiba101
KEGG pathway actc00562
Organism: Actinomyces sp. Chiba101 (Prokaryotes > Bacteria > Actinomycetota > Actinomyces)
Projected from a reference pathway through KEGG orthologs, so not all of it need apply to this organism.
Class: Metabolism > Carbohydrate metabolism

[Reactions]
1D-myo-Inositol 3-phosphate => myo-Inositol. 1D-myo-Inositol 3-phosphate + H2O <=> myo-Inositol + Orthophosphate (R01187, EC 3.1.3.25). Catalysed by myo-inositol-1(or 4)-monophosphatase: CHIBA101_1462.
1-Phosphatidyl-D-myo-inositol => Inositol 1-phosphate. 1-Phosphatidyl-D-myo-inositol + H2O <=> Inositol 1-phosphate + 1,2-Diacyl-sn-glycerol (R03332, EC 4.6.1.13). Catalysed by 1-phosphatidylinositol phosphodiesterase: CHIBA101_1121.
Inositol 1-phosphate => myo-Inositol. Inositol 1-phosphate + H2O <=> myo-Inositol + Orthophosphate (R01185, EC 3.1.3.25). Catalysed by myo-inositol-1(or 4)-monophosphatase: CHIBA101_1462.
myo-Inositol <=> 2,4,6/3,5-Pentahydroxycyclohexanone. myo-Inositol + NAD+ <=> 2,4,6/3,5-Pentahydroxycyclohexanone + NADH + H+ (R01183, EC 1.1.1.18). Catalysed by myo-inositol 2-dehydrogenase / D-chiro-inositol 1-dehydrogenase: CHIBA101_0666, CHIBA101_0675, CHIBA101_0872, CHIBA101_1837.
2,4,6/3,5-Pentahydroxycyclohexanone <=> 3D-3,5/4-Trihydroxycyclohexane-1,2-dione. 2,4,6/3,5-Pentahydroxycyclohexanone <=> 3D-3,5/4-Trihydroxycyclohexane-1,2-dione + H2O (R02782, EC 4.2.1.44). Catalysed by inosose dehydratase: CHIBA101_0661, CHIBA101_0674.
3D-3,5/4-Trihydroxycyclohexane-1,2-dione => 5-Deoxy-D-glucuronate. 3D-3,5/4-Trihydroxycyclohexane-1,2-dione + H2O <=> 5-Deoxy-D-glucuronate (R08603, EC 3.7.1.22). Catalysed by 3D-(3,5/4)-trihydroxycyclohexane-1,2-dione acylhydrolase (decyclizing): CHIBA101_0672.
5-Deoxy-D-glucuronate <=> 2-Deoxy-5-keto-D-gluconic acid (R08503, EC 5.3.1.30). Catalysed by 5-deoxy-glucuronate isomerase: CHIBA101_0671.
2-Deoxy-5-keto-D-gluconic acid => 2-Deoxy-5-keto-D-gluconic acid 6-phosphate. 2-Deoxy-5-keto-D-gluconic acid + ATP <=> 2-Deoxy-5-keto-D-gluconic acid 6-phosphate + ADP (R05661, EC 2.7.1.92). Catalysed by 5-dehydro-2-deoxygluconokinase: CHIBA101_0669.
3-Oxopropanoate => Acetyl-CoA. 3-Oxopropanoate + CoA + NAD+ <=> Acetyl-CoA + CO2 + NADH + H+ (R00705, EC 1.2.1.18, 1.2.1.27). Catalysed by malonate-semialdehyde dehydrogenase (acetylating) / methylmalonate-semialdehyde dehydrogenase: CHIBA101_0673.
3-Oxopropanoate => Acetyl-CoA. 3-Oxopropanoate + CoA + NADP+ <=> Acetyl-CoA + CO2 + NADPH + H+ (R00706, EC 1.2.1.18). Catalysed by malonate-semialdehyde dehydrogenase (acetylating) / methylmalonate-semialdehyde dehydrogenase: CHIBA101_0673.
Glycerone phosphate => D-Glyceraldehyde 3-phosphate. D-Glyceraldehyde 3-phosphate <=> Glycerone phosphate (R01015, EC 5.3.1.1). Catalysed by triosephosphate isomerase (TIM): CHIBA101_1205.
1D-myo-Inositol 3-phosphate => 1-Phosphatidyl-1D-myo-inositol 3-phosphate. 1D-myo-Inositol 3-phosphate + CDP-diacylglycerol <=> 1-Phosphatidyl-1D-myo-inositol 3-phosphate + CMP (R13328, EC 2.7.8.-). Catalysed by phosphatidylinositol phosphate synthase: CHIBA101_1368.
myo-Inositol 4-phosphate => myo-Inositol. myo-Inositol 4-phosphate + H2O <=> myo-Inositol + Orthophosphate (R01186, EC 3.1.3.25). Catalysed by myo-inositol-1(or 4)-monophosphatase: CHIBA101_1462.
1D-chiro-Inositol <=> 1-Keto-D-chiro-inositol. 1D-chiro-Inositol + NAD+ <=> 1-Keto-D-chiro-inositol + NADH + H+ (R09951, EC 1.1.1.369). Catalysed by myo-inositol 2-dehydrogenase / D-chiro-inositol 1-dehydrogenase: CHIBA101_0666, CHIBA101_0675, CHIBA101_0872, CHIBA101_1837.
scyllo-Inositol <=> 2,4,6/3,5-Pentahydroxycyclohexanone. scyllo-Inositol + NADP+ <=> 2,4,6/3,5-Pentahydroxycyclohexanone + NADPH + H+ (R09954, EC 1.1.1.-). Catalysed by scyllo-inositol 2-dehydrogenase (NADP+): CHIBA101_0758.
